Organism: Ictidomys tridecemlineatus. Proteins placed by automatic annotation (unreviewed entries).

Sub-pathway: FAD from FMN
Step 1 of 1: FAD synthase (EC 2.7.7.2). Genes: Flad1 (I3LVW9)
  FMN + ATP + H(+) = FAD + diphosphate [RHEA:17237]

Pathway: FAD biosynthesis (cofactor biosynthesis) in Ictidomys tridecemlineatus.
